Organism: Legionella santicrucis. Proteins placed by automatic annotation (unreviewed entries).

Sub-pathway: 4-methyl-5-(2-phosphoethyl)-thiazole from 5-(2-hydroxyethyl)-4-methylthiazole
Step 1 of 1: hydroxyethylthiazole kinase (EC 2.7.1.50). Genes: Lsan_3019 (A0A0W0YHM8)
  5-(2-hydroxyethyl)-4-methylthiazole + ATP = 4-methyl-5-(2-phosphooxyethyl)-thiazole + ADP + H(+) [RHEA:24212]

Sub-pathway: thiamine phosphate from 4-amino-2-methyl-5-diphosphomethylpyrimidine and 4-methyl-5-(2-phosphoethyl)-thiazole
Step 1 of 1: thiamine phosphate synthase (EC 2.5.1.3). Genes: thiDE (Lsan_3217, A0A0W0YFC9)
  2-(2-carboxy-4-methylthiazol-5-yl)ethyl phosphate + 4-amino-2-methyl-5-(diphosphooxymethyl)pyrimidine + 2 H(+) = thiamine phosphate + CO2 + diphosphate [RHEA:47848]
  4-methyl-5-(2-phosphooxyethyl)-thiazole + 4-amino-2-methyl-5-(diphosphooxymethyl)pyrimidine + H(+) = thiamine phosphate + diphosphate [RHEA:22328]
  2-[(2R,5Z)-2-carboxy-4-methylthiazol-5(2H)-ylidene]ethyl phosphate + 4-amino-2-methyl-5-(diphosphooxymethyl)pyrimidine + 2 H(+) = thiamine phosphate + CO2 + diphosphate [RHEA:47844]

Sub-pathway: thiamine diphosphate from thiamine phosphate
Step 1 of 1: thiamine-phosphate kinase (EC 2.7.4.16). Genes: thiL (Lsan_2039, A0A0W0YTQ1)
  thiamine phosphate + ATP = thiamine diphosphate + ADP [RHEA:15913]

Not placed at a step:
Member: thiazole synthase (EC 2.8.1.10). Genes: thiG (Lsan_3218, A0A0W0YFT4)
  [ThiS sulfur-carrier protein]-C-terminal-Gly-aminoethanethioate + 2-iminoacetate + 1-deoxy-D-xylulose 5-phosphate = [ThiS sulfur-carrier protein]-C-terminal Gly-Gly + 2-[(2R,5Z)-2-carboxy-4-methylthiazol-5(2H)-ylidene]ethyl phosphate + 2 H2O + H(+) [RHEA:26297]
Other members. Genes: thiD (Lsan_1337, A0A0W0Z2S0)

Pathway: thiamine diphosphate biosynthesis (cofactor biosynthesis) in Legionella santicrucis.
